Butanoate metabolism - Allosaccharopolyspora coralli
KEGG pathway sace00650
Organism: Allosaccharopolyspora coralli (Prokaryotes > Bacteria > Actinomycetota > Allosaccharopolyspora)
Genes are placed on KEGG's reference pathway by orthology. The organism may not use every step.
Class: Metabolism > Carbohydrate metabolism

## GABA (gamma-Aminobutyrate) shunt (module M00027, partly present)
(1) L-Glutamate => 4-Aminobutanoate. Reaction R00261. No gene is listed for this step.
(2) 4-Aminobutanoate <=> Succinate semialdehyde. 4-Aminobutanoate + 2-Oxoglutarate <=> Succinate semialdehyde + L-Glutamate (R01648, EC 2.6.1.19). Catalysed by 4-aminobutyrate aminotransferase: GIY23_13500, GIY23_10610.
(3) Succinate semialdehyde => Succinate. Succinate semialdehyde + NAD+ + H2O <=> Succinate + NADH + H+ (R00713, EC 1.2.1.16). Catalysed by succinate-semialdehyde dehydrogenase / glutarate-semialdehyde dehydrogenase: GIY23_10605, GIY23_06005. Alternatively: Succinate semialdehyde + NADP+ + H2O <=> Succinate + NADPH + H+ (R00714, EC 1.2.1.16, 1.2.1.79). Catalysed by succinate-semialdehyde dehydrogenase / glutarate-semialdehyde dehydrogenase: GIY23_10605, GIY23_06005.

## Ketone body biosynthesis, acetyl-CoA => acetoacetate/3-hydroxybutyrate/acetone (module M00088, partly present)
(1) Acetyl-CoA <=> Acetoacetyl-CoA. 2 Acetyl-CoA <=> CoA + Acetoacetyl-CoA (R00238, EC 2.3.1.9). Catalysed by acetyl-CoA C-acetyltransferase: GIY23_18365, GIY23_17075, GIY23_17935, GIY23_22200, GIY23_05290, GIY23_13295, GIY23_13315, GIY23_13445, GIY23_03780.
(2) Acetoacetyl-CoA + Acetyl-CoA => (S)-3-Hydroxy-3-methylglutaryl-CoA. Reaction R01978. No gene is listed for this step.
(3) (S)-3-Hydroxy-3-methylglutaryl-CoA => Acetoacetate + Acetyl-CoA. (S)-3-Hydroxy-3-methylglutaryl-CoA <=> Acetyl-CoA + Acetoacetate (R01360, EC 4.1.3.4). Catalysed by hydroxymethylglutaryl-CoA lyase: GIY23_14370, GIY23_18990.
(4) Acetoacetate <=> (R)-3-Hydroxybutanoate. (R)-3-Hydroxybutanoate + NAD+ <=> Acetoacetate + NADH + H+ (R01361, EC 1.1.1.30). Catalysed by 3-hydroxybutyrate dehydrogenase: GIY23_14250, GIY23_19740.
(5) From the product of step 3: Acetoacetate => Acetone. Reaction R01366. No gene is listed for this step.

## Further reactions
  Acetoacetate => Acetoacetyl-CoA. ATP + Acetoacetate + CoA <=> AMP + Diphosphate + Acetoacetyl-CoA (R01357, EC 6.2.1.16). Catalysed by acetoacetyl-CoA synthetase: GIY23_00935.
  Propan-2-ol <=> Acetone. Propan-2-ol + NAD+ <=> Acetone + NADH + H+ (R10703, EC 1.1.1.-). Catalysed by NAD+-dependent secondary alcohol dehydrogenase Adh1: GIY23_10725.
  Succinate <=> Fumarate. Quinone + Succinate <=> Hydroquinone + Fumarate (R02164, EC 1.3.5.1). Catalysed by succinate dehydrogenase flavoprotein subunit: GIY23_19390, GIY23_05225; succinate dehydrogenase iron-sulfur subunit: sdhB (GIY23_19395), GIY23_05230; succinate dehydrogenase cytochrome b subunit: sdhC (GIY23_19380); succinate dehydrogenase membrane anchor subunit: GIY23_19385.
  (R)-Malate <=> Pyruvate. (R)-Malate + NAD+ <=> Pyruvate + CO2 + NADH + H+ (R00215, EC 1.1.1.83). Catalysed by tartrate dehydrogenase/decarboxylase / D-malate dehydrogenase: GIY23_15380.
  Pyruvate => (S)-2-Acetolactate. (S)-2-Acetolactate + CO2 <=> 2 Pyruvate (R00226, EC 2.2.1.6). Catalysed by acetolactate synthase I/II/III large subunit: GIY23_17670; acetolactate synthase I/III small subunit: ilvN (GIY23_17665).
  Pyruvate => Acetyl-CoA. 2 Reduced ferredoxin + Acetyl-CoA + CO2 + 2 H+ <=> 2 Oxidized ferredoxin + Pyruvate + CoA (R01196, EC 1.2.7.11). Catalysed by 2-oxoglutarate/2-oxoacid ferredoxin oxidoreductase subunit alpha: GIY23_13105; 2-oxoglutarate/2-oxoacid ferredoxin oxidoreductase subunit beta: GIY23_13100.
  Butanal => Butanoyl-CoA. Butanal + CoA + NAD+ <=> Butanoyl-CoA + NADH + H+ (R01172, EC 1.2.1.10). Catalysed by acetaldehyde dehydrogenase: GIY23_13350.
  Crotonoyl-CoA <=> (S)-3-Hydroxybutanoyl-CoA. (S)-3-Hydroxybutanoyl-CoA <=> Crotonoyl-CoA + H2O (R03026, EC 4.2.1.150, 4.2.1.17). Catalysed by enoyl-CoA hydratase: GIY23_17845; short-chain-enoyl-CoA hydratase: GIY23_14845; 3-hydroxyacyl-CoA dehydrogenase / enoyl-CoA hydratase / 3-hydroxybutyryl-CoA epimerase: GIY23_18360.
  (S)-3-Hydroxybutanoyl-CoA <=> Acetoacetyl-CoA. (S)-3-Hydroxybutanoyl-CoA + NAD+ <=> Acetoacetyl-CoA + NADH + H+ (R01975, EC 1.1.1.35). Catalysed by 3-hydroxyacyl-CoA dehydrogenase / enoyl-CoA hydratase / 3-hydroxybutyryl-CoA epimerase: GIY23_18360.
  (S)-3-Hydroxybutanoyl-CoA <=> Acetoacetyl-CoA. (S)-3-Hydroxybutanoyl-CoA + NADP+ <=> Acetoacetyl-CoA + NADPH + H+ (R01976, EC 1.1.1.157). Catalysed by 3-hydroxybutyryl-CoA dehydrogenase: GIY23_08435.
  (S)-3-Hydroxybutanoyl-CoA <=> (R)-3-Hydroxybutanoyl-CoA (R03276, EC 5.1.2.3). Catalysed by 3-hydroxyacyl-CoA dehydrogenase / enoyl-CoA hydratase / 3-hydroxybutyryl-CoA epimerase: GIY23_18360.
  Maleic acid <=> Fumarate (R01087, EC 5.2.1.1). Catalysed by maleate isomerase: GIY23_10585.
